# RNA processing > organelle machinery > RNA modification > C-to-U RNA editing > PPR-type RNA editing factor activities > RNA editing factor (OTP90)

Organism: Actinidia chinensis
Source: MapMan bin assignment (PLAZA 5.0)

Genes assigned to this bin (1):
- Actinidia15390

Identifier: 16.11.3.3.4.57
Parent bin: RNA processing > organelle machinery > RNA modification > C-to-U RNA editing > PPR-type RNA editing factor activities
